AGORA2 Paraclostridium bifermentans MHMC 14: Starch and sucrose metabolism
Organism: Paraclostridium bifermentans MHMC 14
8 reactions and 8 genes.
Reactions are grouped by the subsystem they have in other AGORA2 strains.

1. 1,4-beta-D-Glucan glucohydrolase, EC 3.2.1.21
   cellobiose + Water -> 2 D-glucose  (cytoplasm)
   Genes: Paraclostridium_bifermentans_MHMC_14__.RAST.CDS.984 or Paraclostridium_bifermentans_MHMC_14__.RAST.CDS.2627

2. beta-glucosidase (methyl-alpha-D-glucoside), EC 3.2.1.21
   Water + alpha-Methyl-D-glucoside <-> D-glucose + methanol  (cytoplasm)
   Genes: Paraclostridium_bifermentans_MHMC_14__.RAST.CDS.2627 or Paraclostridium_bifermentans_MHMC_14__.RAST.CDS.984

3. beta-glucosidase, EC 3.2.1.21
   Water + beta-Methylglucoside <-> D-glucose + methanol  (cytoplasm)
   Genes: Paraclostridium_bifermentans_MHMC_14__.RAST.CDS.2627 or Paraclostridium_bifermentans_MHMC_14__.RAST.CDS.984

4. glycogen synthase (ADPGlc), EC 2.4.1.21
   ADP alpha-D-glucoside(2-) -> ADP + Glycogen + proton  (cytoplasm)
   Genes: Paraclostridium_bifermentans_MHMC_14__.RAST.CDS.569

5. glycogen phosphorylase
   Glycogen + hydrogenphosphate -> D-Glucose 1-phosphate  (cytoplasm)
   Genes: Paraclostridium_bifermentans_MHMC_14__.RAST.CDS.568

6. Alpha-Glucosidase, EC 3.2.1.20
   Water + Maltose -> 2 D-glucose  (cytoplasm)
   Genes: Paraclostridium_bifermentans_MHMC_14__.RAST.CDS.1688 or Paraclostridium_bifermentans_MHMC_14__.RAST.CDS.2631

7. maltose-6-phosphate hydrolase, EC 3.2.1.122
   Water + Maltose 6-phosphate -> D-Glucose 6-phosphate + D-glucose  (cytoplasm)

8. maltose O-acetyltransferase, EC 2.3.1.79
   Acetyl-CoA + Maltose <-> Acetyl-maltose + Coenzyme A  (cytoplasm)
   Genes: Paraclostridium_bifermentans_MHMC_14__.RAST.CDS.1689 or Paraclostridium_bifermentans_MHMC_14__.RAST.CDS.1944

Genes: Paraclostridium_bifermentans_MHMC_14__.RAST.CDS.984, Paraclostridium_bifermentans_MHMC_14__.RAST.CDS.2627, Paraclostridium_bifermentans_MHMC_14__.RAST.CDS.568, Paraclostridium_bifermentans_MHMC_14__.RAST.CDS.569, Paraclostridium_bifermentans_MHMC_14__.RAST.CDS.1688, Paraclostridium_bifermentans_MHMC_14__.RAST.CDS.2631, Paraclostridium_bifermentans_MHMC_14__.RAST.CDS.1689, Paraclostridium_bifermentans_MHMC_14__.RAST.CDS.1944